Pathway: One carbon pool by folate - Paracoccus albus
KEGG pathway pals00670
Organism: Paracoccus albus (Prokaryotes > Bacteria > Alphaproteobacteria > Paracoccus)
Genes are placed on KEGG's reference pathway by orthology. The organism may not use every step.
Only part of this genome's gene assignments is listed here.
Class: Metabolism > Metabolism of cofactors and vitamins

[C1-unit interconversion, prokaryotes (module M00140, partly present)]
1. Tetrahydrofolate <=> 5,10-Methylenetetrahydrofolate. 5,10-Methylenetetrahydrofolate + Glycine + H2O <=> Tetrahydrofolate + L-Serine (R00945, EC 2.1.2.1). Catalysed by glycine hydroxymethyltransferase: PAF20_10420.
2. 5,10-Methylenetetrahydrofolate <=> 5,10-Methenyltetrahydrofolate. 5,10-Methylenetetrahydrofolate + NADP+ <=> 5,10-Methenyltetrahydrofolate + NADPH (R01220, EC 1.5.1.5). Catalysed by methylenetetrahydrofolate dehydrogenase (NADP+) / methenyltetrahydrofolate cyclohydrolase: folD (PAF20_16590).
3. 5,10-Methenyltetrahydrofolate <=> 10-Formyltetrahydrofolate. 5,10-Methenyltetrahydrofolate + H2O <=> 10-Formyltetrahydrofolate + H+ (R01655, EC 3.5.4.9). Catalysed by methylenetetrahydrofolate dehydrogenase (NADP+) / methenyltetrahydrofolate cyclohydrolase: folD.
4. 10-Formyltetrahydrofolate <=> Tetrahydrofolate. Reaction R00943.

[Methionine degradation (module M00035, partly present)]
1. L-Methionine => S-Adenosyl-L-methionine. Orthophosphate + Diphosphate + S-Adenosyl-L-methionine <=> ATP + L-Methionine + H2O (R00177, EC 2.5.1.6). Catalysed by S-adenosylmethionine synthetase: metK (PAF20_14720).
2. S-Adenosyl-L-methionine => S-Adenosyl-L-homocysteine. S-Adenosyl-L-methionine + DNA cytosine <=> S-Adenosyl-L-homocysteine + 5-Methylcytosine in DNA (R04858, EC 2.1.1.37). Catalysed by DNA (cytosine-5)-methyltransferase 1: PAF20_04020.
3. S-Adenosyl-L-homocysteine => L-Homocysteine. S-Adenosyl-L-homocysteine + H2O <=> Adenosine + L-Homocysteine (R00192, EC 3.13.2.1). Catalysed by adenosylhomocysteinase: ahcY (PAF20_14725).
4. L-Serine + L-Homocysteine => L-Cystathionine. Reaction R01290.

[Further reactions]
5-Methyltetrahydrofolate <=> Tetrahydrofolate. 5-Methyltetrahydrofolate + L-Homocysteine <=> Tetrahydrofolate + L-Methionine (R00946, EC 2.1.1.13). Catalysed by 5-methyltetrahydrofolate--homocysteine methyltransferase: metH (PAF20_00530).
Tetrahydrofolate <=> 5,10-Methylenetetrahydrofolate. [Protein]-S8-aminomethyldihydrolipoyllysine + Tetrahydrofolate <=> Dihydrolipoylprotein + 5,10-Methylenetetrahydrofolate + Ammonia (R04125, EC 2.1.2.10). Catalysed by glycine cleavage system T protein (aminomethyltransferase): gcvT (PAF20_15805).
5,10-Methylenetetrahydrofolate <=> Dihydrofolate. dUMP + 5,10-Methylenetetrahydrofolate <=> Dihydrofolate + dTMP (R02101, EC 2.1.1.45). Catalysed by thymidylate synthase: PAF20_11410.
5,10-Methylenetetrahydrofolate => 5-Methyltetrahydrofolate. 5-Methyltetrahydrofolate + NAD+ <=> 5,10-Methylenetetrahydrofolate + NADH + H+ (R07168, EC 1.5.1.54). Catalysed by methylenetetrahydrofolate reductase (NADH): metF (PAF20_16525).
5,10-Methenyltetrahydrofolate => Folinic acid. Folinic acid <=> 5,10-Methenyltetrahydrofolate + H2O (R02300, EC 2.1.2.10). Catalysed by glycine cleavage system T protein (aminomethyltransferase): gcvT.
5,10-Methenyltetrahydrofolate => Tetrahydrofolate. 5'-Phosphoribosylglycinamide + 5,10-Methenyltetrahydrofolate + H2O <=> 5'-Phosphoribosyl-N-formylglycinamide + Tetrahydrofolate (R04326, EC 2.1.2.2). Catalysed by phosphoribosylglycinamide formyltransferase 1: purN (PAF20_05290).
10-Formyltetrahydrofolate => Tetrahydrofolate. 10-Formyltetrahydrofolate + H2O <=> Formate + Tetrahydrofolate (R00944, EC 3.5.1.10). Catalysed by formyltetrahydrofolate deformylase: purU (PAF20_04450).
10-Formyltetrahydrofolate <=> Tetrahydrofolate. 10-Formyltetrahydrofolate + 5'-Phosphoribosylglycinamide <=> Tetrahydrofolate + 5'-Phosphoribosyl-N-formylglycinamide (R04325, EC 2.1.2.2). Catalysed by phosphoribosylglycinamide formyltransferase 1: purN.
10-Formyltetrahydrofolate <=> Tetrahydrofolate. 10-Formyltetrahydrofolate + 1-(5'-Phosphoribosyl)-5-amino-4-imidazolecarboxamide <=> Tetrahydrofolate + 1-(5'-Phosphoribosyl)-5-formamido-4-imidazolecarboxamide (R04560, EC 2.1.2.3). Catalysed by phosphoribosylaminoimidazolecarboxamide formyltransferase / IMP cyclohydrolase: purH (PAF20_16615).

[Other genes on the map]
gcvP (PAF20_15820): aminomethyl-transferring glycine dehydrogenase [K00281; EC 1.4.4.2]
lpdA (PAF20_07845): dihydrolipoyl dehydrogenase [K00382; EC 1.8.1.4]
lpdA (PAF20_11120): dihydrolipoyl dehydrogenase [K00382; EC 1.8.1.4]
gcvH (PAF20_15810): glycine cleavage system protein GcvH [K02437]

[Modules complete in this genome]
Glycine cleavage system (M00621)
